Organism: Dechloromonas denitrificans. Proteins placed by automatic annotation (unreviewed entries).

Sub-pathway: 7,8-dihydroneopterin triphosphate from GTP
Step 1 of 1: GTP cyclohydrolase I (EC 3.5.4.16). Genes: folE2 (AT959_11910, A0A133XGK1), folE2 (AT959_03775, A0A133XMN2)
  GTP + H2O = 7,8-dihydroneopterin 3'-triphosphate + formate + H(+) [RHEA:17473]

Pathway: 7,8-dihydroneopterin triphosphate biosynthesis (cofactor biosynthesis) in Dechloromonas denitrificans.
